Organism: Metapseudomonas lalkuanensis. Proteins placed by automatic annotation (unreviewed entries).

Sub-pathway: isopentenyl diphosphate from 1-deoxy-D-xylulose 5-phosphate
Step 1 of 6: 1-deoxy-D-xylulose-5-phosphate reductoisomerase (EC 1.1.1.267). Genes: dxr (FXN65_21915, A0A5J6QV52)
  2-C-methyl-D-erythritol 4-phosphate + NADP(+) = 1-deoxy-D-xylulose 5-phosphate + NADPH + H(+) [RHEA:13717]
Step 2 of 6: 2-C-methyl-D-erythritol 4-phosphate cytidylyltransferase (EC 2.7.7.60). Genes: ispD (FXN65_21835, A0A5J6QQ22)
  2-C-methyl-D-erythritol 4-phosphate + CTP + H(+) = 4-CDP-2-C-methyl-D-erythritol + diphosphate [RHEA:13429]
Step 3 of 6: 4-(cytidine 5'-diphospho)-2-C-methyl-D-erythritol kinase (EC 2.7.1.148). Genes: ispE (FXN65_23270, A0A5J6QU56)
  4-CDP-2-C-methyl-D-erythritol + ATP = 4-CDP-2-C-methyl-D-erythritol 2-phosphate + ADP + H(+) [RHEA:18437]
Step 4 of 6: 2-C-methyl-D-erythritol 2,4-cyclodiphosphate synthase (EC 4.6.1.12). Genes: ispF (FXN65_21815, A0A5J6QV28)
  4-CDP-2-C-methyl-D-erythritol 2-phosphate = 2-C-methyl-D-erythritol 2,4-cyclic diphosphate + CMP [RHEA:23864]
Step 5 of 6: (E)-4-hydroxy-3-methylbut-2-enyl-diphosphate synthase (flavodoxin) (EC 1.17.7.3). Genes: ispG (FXN65_05350, A0A5J6QI47)
  (2E)-4-hydroxy-3-methylbut-2-enyl diphosphate + oxidized [flavodoxin] + H2O + 2 H(+) = 2-C-methyl-D-erythritol 2,4-cyclic diphosphate + reduced [flavodoxin] [RHEA:43604]
Step 6 of 6: 4-hydroxy-3-methylbut-2-enyl diphosphate reductase (EC 1.17.7.4). Genes: ispH (FXN65_04275, A0A5J6QFE6)
  dimethylallyl diphosphate + 2 oxidized [2Fe-2S]-[ferredoxin] + H2O = (2E)-4-hydroxy-3-methylbut-2-enyl diphosphate + 2 reduced [2Fe-2S]-[ferredoxin] + 2 H(+) [RHEA:24825]
  isopentenyl diphosphate + 2 oxidized [2Fe-2S]-[ferredoxin] + H2O = (2E)-4-hydroxy-3-methylbut-2-enyl diphosphate + 2 reduced [2Fe-2S]-[ferredoxin] + 2 H(+) [RHEA:24488]

Pathway: isopentenyl diphosphate biosynthesis via DXP pathway (isoprenoid biosynthesis) in Metapseudomonas lalkuanensis.
